A KEGG organism pathway
Organism: Clostridiales bacterium FE2010 (Prokaryotes > Bacteria > Clostridia > unclassified Eubacteriales)
The steps and any description are KEGG's general ones. This genome's genes are matched to them by orthology.
Only part of this genome's gene assignments is listed here.

[Genes]
  JS518_07460: DNA-directed RNA polymerase subunit alpha [K03040; EC 2.7.7.6]
  JS518_03225: DNA-directed RNA polymerase subunit beta [K03043; EC 2.7.7.6]
  rpoC (JS518_03220): DNA-directed RNA polymerase subunit beta' [K03046; EC 2.7.7.6]
  rpoZ (JS518_04180): DNA-directed RNA polymerase subunit omega [K03060; EC 2.7.7.6]

The pathway described above: RNA polymerase - Clostridiales bacterium FE2010
KEGG pathway cbaf03020
Class: Genetic Information Processing > Transcription
